A KEGG organism pathway
Organism: Paenibacillus lutimineralis (Prokaryotes > Bacteria > Bacilli > Paenibacillus)
Genes are placed on KEGG's reference pathway by orthology. The organism may not use every step.

[Reaction sequence 1 (genes listed for only part of it)]
1) L-Aspartate => 4-Phospho-L-aspartate. ATP + L-Aspartate <=> ADP + 4-Phospho-L-aspartate (R00480, EC 2.7.2.4). Catalysed by aspartate kinase: EI981_09810, dapG (EI981_17520).
2) 4-Phospho-L-aspartate => L-Aspartate 4-semialdehyde. L-Aspartate 4-semialdehyde + Orthophosphate + NADP+ <=> 4-Phospho-L-aspartate + NADPH + H+ (R02291, EC 1.2.1.11). Catalysed by aspartate-semialdehyde dehydrogenase: asd (EI981_22815).
3) L-Aspartate 4-semialdehyde <=> L-Homoserine. L-Homoserine + NAD+ <=> L-Aspartate 4-semialdehyde + NADH + H+ (R01773, EC 1.1.1.3). Catalysed by homoserine dehydrogenase: EI981_23020. Alternatively: L-Homoserine + NADP+ <=> L-Aspartate 4-semialdehyde + NADPH + H+ (R01775, EC 1.1.1.3). Catalysed by homoserine dehydrogenase: EI981_23020.
4) L-Homoserine <=> O-Succinyl-L-homoserine. Succinyl-CoA + L-Homoserine <=> CoA + O-Succinyl-L-homoserine (R01777, EC 2.3.1.46). Catalysed by homoserine O-acetyltransferase/O-succinyltransferase: EI981_14220, EI981_22225; homoserine O-succinyltransferase/O-acetyltransferase: metA (EI981_20950).
5) O-Succinyl-L-homoserine => L-Cystathionine. O-Succinyl-L-homoserine + L-Cysteine <=> L-Cystathionine + Succinate (R03260, EC 2.5.1.48). Catalysed by cystathionine gamma-synthase: EI981_15635, EI981_20945.
6) From the product of step 3: L-Homoserine => O-Phospho-L-homoserine. ATP + L-Homoserine <=> ADP + O-Phospho-L-homoserine (R01771, EC 2.7.1.39). Catalysed by homoserine kinase: EI981_23015.
7) O-Phospho-L-homoserine => L-Cystathionine. Reaction R13363. No gene is listed for this step.
8) L-Cystathionine => L-Homocysteine. L-Cystathionine + H2O <=> L-Homocysteine + Ammonia + Pyruvate (R01286, EC 4.4.1.13). Catalysed by cysteine-S-conjugate beta-lyase: EI981_20940; cysteine-S-conjugate beta-lyase: EI981_03605, EI981_11075, EI981_15630.
9) L-Homocysteine => L-Methionine. 5-Methyltetrahydrofolate + L-Homocysteine <=> Tetrahydrofolate + L-Methionine (R00946, EC 2.1.1.13). Catalysed by 5-methyltetrahydrofolate--homocysteine methyltransferase: metH (EI981_11275); methionine synthase / methylenetetrahydrofolate reductase (NADH): EI981_09310. Alternatively: 5-Methyltetrahydropteroyltri-L-glutamate + L-Homocysteine <=> Tetrahydropteroyltri-L-glutamate + L-Methionine (R04405, EC 2.1.1.14). Catalysed by 5-methyltetrahydropteroyltriglutamate--homocysteine methyltransferase: metE (EI981_16995).

[Reaction sequence 2]
1) L-Serine <=> O-Acetyl-L-serine. L-Serine + Acetyl-CoA <=> O-Acetyl-L-serine + CoA (R00586, EC 2.3.1.30). Catalysed by serine O-acetyltransferase: cysE (EI981_25615).
2) O-Acetyl-L-serine + Hydrogen sulfide => L-Cysteine. O-Acetyl-L-serine + Hydrogen sulfide <=> L-Cysteine + Acetate (R00897, EC 2.5.1.47). Catalysed by cysteine synthase: cysK (EI981_00335).

[Reaction sequence 3 (genes listed for only part of it)]
1) L-Methionine => S-Adenosyl-L-methionine. Orthophosphate + Diphosphate + S-Adenosyl-L-methionine <=> ATP + L-Methionine + H2O (R00177, EC 2.5.1.6). Catalysed by S-adenosylmethionine synthetase: EI981_26360.
2) S-Adenosyl-L-methionine => S-Adenosylmethioninamine. S-Adenosyl-L-methionine + H+ <=> S-Adenosylmethioninamine + CO2 (R00178, EC 4.1.1.50). Catalysed by S-adenosylmethionine decarboxylase: EI981_23180.
3) S-Adenosylmethioninamine => 5'-Methylthioadenosine. S-Adenosylmethioninamine + Putrescine <=> 5'-Methylthioadenosine + Spermidine (R01920, EC 2.5.1.16). Catalysed by spermidine synthase: EI981_00545.
4) 5'-Methylthioadenosine => 5-Methylthio-D-ribose. 5'-Methylthioadenosine + H2O <=> Adenine + 5-Methylthio-D-ribose (R01401, EC 3.2.2.9). Catalysed by adenosylhomocysteine nucleosidase: EI981_04965, EI981_09130, EI981_20090.
5) 5-Methylthio-D-ribose => S-Methyl-5-thio-D-ribose 1-phosphate. ATP + 5-Methylthio-D-ribose <=> ADP + S-Methyl-5-thio-D-ribose 1-phosphate (R04143, EC 2.7.1.100). Catalysed by 5-methylthioribose kinase: EI981_26545.
- Alternative to steps 4-5: 5'-Methylthioadenosine => S-Methyl-5-thio-D-ribose 1-phosphate. 5'-Methylthioadenosine + Orthophosphate <=> Adenine + S-Methyl-5-thio-D-ribose 1-phosphate (R01402, EC 2.4.2.28). Catalysed by purine-nucleoside/S-methyl-5'-thioadenosine phosphorylase / adenosine deaminase: pgeF (EI981_08660).
6) S-Methyl-5-thio-D-ribose 1-phosphate <=> S-Methyl-5-thio-D-ribulose 1-phosphate (R04420, EC 5.3.1.23). Catalysed by methylthioribose-1-phosphate isomerase: mtnA (EI981_26540).
7) S-Methyl-5-thio-D-ribulose 1-phosphate => 2,3-Diketo-5-methylthiopentyl-1-phosphate. S-Methyl-5-thio-D-ribulose 1-phosphate <=> 2,3-Diketo-5-methylthiopentyl-1-phosphate + H2O (R07392, EC 4.2.1.109). Catalysed by methylthioribulose-1-phosphate dehydratase: mtnB (EI981_10655).
8) 2,3-Diketo-5-methylthiopentyl-1-phosphate => 2-Hydroxy-3-keto-5-methylthiopentenyl-1-phosphate. Reaction R07393. No gene is listed for this step.
9) 2-Hydroxy-3-keto-5-methylthiopentenyl-1-phosphate => 1,2-Dihydroxy-5-(methylthio)pent-1-en-3-one. Reaction R07394. No gene is listed for this step.
10) 1,2-Dihydroxy-5-(methylthio)pent-1-en-3-one => 4-Methylthio-2-oxobutanoic acid. Reaction R07364. No gene is listed for this step.
11) 4-Methylthio-2-oxobutanoic acid => L-Methionine. Reaction R07396 or R12507. No gene is listed for this step.

[Reaction sequence 4 (genes listed for only part of it)]
1) L-Methionine => S-Adenosyl-L-methionine. Reaction R00177 (EI981_26360), as in step 1 of reaction sequence 3.
2) S-Adenosyl-L-methionine => S-Adenosyl-L-homocysteine. S-Adenosyl-L-methionine + DNA cytosine <=> S-Adenosyl-L-homocysteine + 5-Methylcytosine in DNA (R04858, EC 2.1.1.37). Catalysed by DNA (cytosine-5)-methyltransferase 1: EI981_01695, EI981_13345.
3) S-Adenosyl-L-homocysteine => L-Homocysteine. S-Adenosyl-L-homocysteine + H2O <=> Adenosine + L-Homocysteine (R00192, EC 3.13.2.1). Catalysed by adenosylhomocysteinase: EI981_08555.
4) L-Serine + L-Homocysteine => L-Cystathionine. Reaction R01290. No gene is listed for this step.

[Reaction sequence 5 (genes listed for only part of it)]
1) L-Methionine => S-Adenosyl-L-methionine. Reaction R00177 (EI981_26360), as in step 1 of reaction sequence 3.
2) S-Adenosyl-L-methionine => S-Adenosyl-L-homocysteine. Reaction R10404. No gene is listed for this step.
3) S-Adenosyl-L-homocysteine => S-Ribosyl-L-homocysteine. S-Adenosyl-L-homocysteine + H2O <=> S-Ribosyl-L-homocysteine + Adenine (R00194, EC 3.2.2.9). Catalysed by adenosylhomocysteine nucleosidase: EI981_04965, EI981_09130, EI981_20090.
4) S-Ribosyl-L-homocysteine => L-Homocysteine. S-Ribosyl-L-homocysteine <=> (S)-4,5-Dihydroxypentane-2,3-dione + L-Homocysteine (R01291, EC 4.4.1.21). Catalysed by S-ribosylhomocysteine lyase: EI981_04950.
5) L-Homocysteine => L-Cystathionine. Reaction R10305. No gene is listed for this step.
6) L-Cystathionine <=> L-Cysteine. Reaction R01001. No gene is listed for this step.

[Further reactions]
- Methanethiol => L-Methionine. O-Acetyl-L-homoserine + Methanethiol <=> L-Methionine + Acetate (R00651, EC 2.5.1.49). Catalysed by O-acetylhomoserine (thiol)-lyase: EI981_24485.
- 5'-Methylthioadenosine => 5'-S-Methyl-5'-thioinosine. 5'-Methylthioadenosine + H2O <=> 5'-S-Methyl-5'-thioinosine + Ammonia (R09660, EC 3.5.4.31). Catalysed by 5-methylthioadenosine/S-adenosylhomocysteine deaminase: EI981_10560.
- S-Inosyl-L-homocysteine => S-Adenosyl-L-homocysteine. S-Adenosyl-L-homocysteine + H2O <=> S-Inosyl-L-homocysteine + Ammonia (R00193, EC 3.5.4.28). Catalysed by 5-methylthioadenosine/S-adenosylhomocysteine deaminase: EI981_10560.
- L-Homoserine => O-Acetyl-L-homoserine. Acetyl-CoA + L-Homoserine <=> CoA + O-Acetyl-L-homoserine (R01776, EC 2.3.1.31). Catalysed by homoserine O-acetyltransferase/O-succinyltransferase: EI981_14220, EI981_22225; homoserine O-succinyltransferase/O-acetyltransferase: metA.
- O-Acetyl-L-homoserine => L-Homocysteine. O-Acetyl-L-homoserine + Hydrogen sulfide <=> L-Homocysteine + Acetate (R01287, EC 2.5.1.49). Catalysed by O-acetylhomoserine (thiol)-lyase: EI981_24485.
- O-Acetyl-L-homoserine => L-Homocysteine. O-Acetyl-L-homoserine + Thiosulfate + Thioredoxin + H+ <=> L-Homocysteine + Sulfite + Thioredoxin disulfide + Acetate (R02026). Catalysed by cystathionine gamma-synthase: EI981_15635, EI981_20945; O-acetylhomoserine (thiol)-lyase: EI981_24485.
- O-Acetyl-L-homoserine => L-Cystathionine. O-Acetyl-L-homoserine + L-Cysteine <=> L-Cystathionine + Acetate (R03217, EC 2.5.1.48). Catalysed by cystathionine gamma-synthase: EI981_15635, EI981_20945.
- O-Succinyl-L-homoserine => 2-Oxobutanoate. O-Succinyl-L-homoserine + H2O <=> 2-Oxobutanoate + Succinate + Ammonia (R00999, EC 2.5.1.48). Catalysed by cystathionine gamma-synthase: EI981_15635, EI981_20945.
- 2-Oxobutanoate <=> (S)-2-Aminobutanoate. (S)-2-Aminobutanoate + 2-Oxoglutarate <=> 2-Oxobutanoate + L-Glutamate (R10991, EC 2.6.1.42). Catalysed by branched-chain amino acid aminotransferase: EI981_10870, ilvE (EI981_23005).
- 2-Oxobutanoate <=> (S)-2-Aminobutanoate. L-Alanine + 2-Oxobutanoate <=> Pyruvate + (S)-2-Aminobutanoate (R10992, EC 2.6.1.44). Catalysed by alanine-glyoxylate transaminase / (R)-3-amino-2-methylpropionate-pyruvate transaminase: EI981_03285.
- O-Succinyl-L-homoserine => L-Homocysteine. O-Succinyl-L-homoserine + Hydrogen sulfide <=> L-Homocysteine + Succinate (R01288, EC 2.5.1.48). Catalysed by cystathionine gamma-synthase: EI981_15635, EI981_20945.
- L-Cysteine <=> Pyruvate. L-Cysteine + H2O <=> Hydrogen sulfide + Pyruvate + Ammonia (R00782, EC 4.4.1.13). Catalysed by cysteine-S-conjugate beta-lyase: EI981_20940; cysteine-S-conjugate beta-lyase: EI981_03605, EI981_11075, EI981_15630.
- Mercaptopyruvate => 3-Mercaptolactate. 3-Mercaptolactate + NAD+ <=> Mercaptopyruvate + NADH + H+ (R03104, EC 1.1.1.27). Catalysed by L-lactate dehydrogenase: EI981_11680.
- Mercaptopyruvate => Pyruvate. Mercaptopyruvate + Thioredoxin <=> Hydrogen sulfide + Pyruvate + Thioredoxin disulfide (R03105, EC 2.8.1.2). Catalysed by thiosulfate/3-mercaptopyruvate sulfurtransferase: EI981_04165.
- L-Cystine => Thiocysteine. L-Cystine + H2O <=> Pyruvate + Ammonia + Thiocysteine (R02408, EC 4.4.1.13). Catalysed by cysteine-S-conjugate beta-lyase: EI981_20940; cysteine-S-conjugate beta-lyase: EI981_03605, EI981_11075, EI981_15630.
- L-Serine => Dehydroalanine. L-Serine <=> Dehydroalanine + H2O (R00590, EC 4.3.1.17). Catalysed by L-serine dehydratase: sdaAA (EI981_21580), sdaAB (EI981_21585), sdaAA (EI981_22270), sdaAB (EI981_22275).
- O-Phospho-L-serine <=> 3-Phosphonooxypyruvate. O-Phospho-L-serine + 2-Oxoglutarate <=> 3-Phosphonooxypyruvate + L-Glutamate (R04173, EC 2.6.1.52). Catalysed by phosphoserine aminotransferase: serC (EI981_15590), serC (EI981_20855).
- 3-Phosphonooxypyruvate <=> 3-Phospho-D-glycerate. 3-Phospho-D-glycerate + NAD+ <=> 3-Phosphonooxypyruvate + NADH + H+ (R01513, EC 1.1.1.95). Catalysed by D-3-phosphoglycerate dehydrogenase / 2-oxoglutarate reductase: EI981_10185, EI981_15625.
- O-Phospho-L-serine => L-Cysteine. O-Phospho-L-serine + Hydrogen sulfide <=> L-Cysteine + Orthophosphate (R07274, EC 2.5.1.47). Catalysed by cysteine synthase: cysK.
- L-Methionine S-oxide => L-Methionine. L-Methionine + Thioredoxin disulfide + H2O <=> L-Methionine S-oxide + Thioredoxin (R02025, EC 1.8.4.14). Catalysed by L-methionine (R)-S-oxide reductase: EI981_03545.

[Compounds on the reference map, across all species]
S-Adenosyl-L-methionine; S-Adenosyl-L-homocysteine; Pyruvate; L-Alanine; L-Aspartate; Glutathione; Sulfate; L-Serine; L-Methionine; Sulfite; L-Cysteine; 2-Oxobutanoate; L-Homocysteine; 5'-Methylthioadenosine; 3-Phospho-D-glycerate; L-Homoserine; Hydrogen sulfide; Methanethiol; L-Aspartate 4-semialdehyde; L-Cystine; L-Cysteate; 3-Sulfino-L-alanine; D-Cysteine; Mercaptopyruvate; O-Acetyl-L-serine; O-Phospho-L-serine; O-Acetyl-L-homoserine; O-Phospho-L-homoserine; O-Succinyl-L-homoserine; S-Adenosylmethioninamine; 4-Methylthio-2-oxobutanoic acid; 1-Aminocyclopropane-1-carboxylate; L-Homocystine; Thiocysteine; Dehydroalanine; L-Cystathionine; (S)-2-Aminobutanoate; L-Methionine S-oxide; 4-Phospho-L-aspartate; 5-Methylthio-D-ribose; N-Formylmethionine; 3-Phosphonooxypyruvate; S-Inosyl-L-homocysteine; S-Ribosyl-L-homocysteine; S-Methyl-5-thio-D-ribose 1-phosphate; S-Methyl-5-thio-D-ribulose 1-phosphate; Nicotianamine; Aminoacyl-L-methionine; S-Glutathionyl-L-cysteine; 3-Sulfinylpyruvate; 3-Sulfopyruvate; 3-Mercaptolactate; S-Sulfo-L-cysteine; Ethylene; 3-(Methylthio)propanoate; Sulfur dioxide; 1-Deoxy-D-xylulose 5-phosphate; HSO3-; (S)-3-Sulfolactate; (2R)-3-Sulfolactate; 1,2-Dihydroxy-5-(methylthio)pent-1-en-3-one; 2,3-Diketo-5-methylthiopentyl-1-phosphate; 2-Hydroxy-3-keto-5-methylthiopentenyl-1-phosphate; N-Acyl-L-homoserine lactone; 5'-S-Methyl-5'-thioinosine; gamma-L-Glutamyl-L-2-aminobutyrate; Ophthalmate; S-Methyl-1-thio-D-xylulose 5-phosphate

Name of this pathway: Cysteine and methionine metabolism - Paenibacillus lutimineralis
KEGG pathway plut00270
Class: Metabolism > Amino acid metabolism

Cysteine and methionine are sulfur-containing amino acids. Cysteine is synthesized from serine through different pathways in different organism groups. In bacteria and plants, cysteine is converted from serine (via acetylserine) by transfer of hydrogen sulfide. In animals, methionine-derived homocysteine is used as sulfur source and its condensation product with serine (cystathionine) is converted to cysteine. Cysteine is metabolized to pyruvate in multiple routes. Methionine is an essential amino acid, which animals cannot synthesize. In bacteria and plants, methionine is synthesized from aspartate. S-Adenosylmethionine (SAM), synthesized from methionine and ATP, is a methyl group donor in many important transfer reactions including DNA methylation for regulation of gene expression. SAM may also be used to regenerate methionine in the methionine salvage pathway.

[Modules complete in this genome]
- Cysteine biosynthesis, serine => cysteine (M00021)
- Methionine biosynthesis, aspartate => homoserine => methionine (M00017)

[Related pathways]
- Glycolysis / Gluconeogenesis; Alanine, aspartate and glutamate metabolism; Glycine, serine and threonine metabolism; Valine, leucine and isoleucine biosynthesis; Taurine and hypotaurine metabolism; Glutathione metabolism; Pyruvate metabolism; Propanoate metabolism; Pantothenate and CoA biosynthesis; Terpenoid backbone biosynthesis; Sulfur metabolism
